MapMan bin: Photosynthesis > photophosphorylation > photosystem II > repair and reassembly cycle > assembly factor (HHL1)
Species: Lolium perenne
Database: MapMan bin assignment (PLAZA 5.0)
Identifier: 1.1.1.4.6
Parent bin: Photosynthesis > photophosphorylation > photosystem II > repair and reassembly cycle

Genes assigned to this bin (1):
- V3.Lp_chr6_0G11058
